Propanoate degradation in Anaeromyxobacter diazotrophicus

Class: Organic acid metabolism. Proteins placed by automatic annotation (unreviewed entries).

Member: aconitate hydratase (EC 4.2.1.3); 2-methylisocitrate dehydratase (EC 4.2.1.99). Genes: acnB (AMYX_25980, A0A7I9VPH4)
  citrate = D-threo-isocitrate [RHEA:10336]
  (2S,3R)-3-hydroxybutane-1,2,3-tricarboxylate = 2-methyl-cis-aconitate + H2O [RHEA:17941]
